Organism: Cohnella lubricantis. Proteins placed by automatic annotation (unreviewed entries).

Sub-pathway: D-fructose 6-phosphate from N-acetylneuraminate
Step 3 of 5: N-acylglucosamine-6-phosphate 2-epimerase (EC 5.1.3.9). Genes: nanE (H4Q31_14440, A0A841THR0)
  an N-acyl-D-glucosamine 6-phosphate = an N-acyl-D-mannosamine 6-phosphate [RHEA:23932]
Step 5 of 5: glucosamine-6-phosphate deaminase (EC 3.5.99.6). Genes: nagB (H4Q31_17260, A0A841TKK5)
  alpha-D-glucosamine 6-phosphate + H2O = beta-D-fructose 6-phosphate + NH4(+) [RHEA:12172]

Pathway: N-acetylneuraminate degradation (amino-sugar metabolism) in Cohnella lubricantis.
